Organism: Xanthomonas pisi. Proteins placed by automatic annotation (unreviewed entries).

Sub-pathway: phosphatidylethanolamine from CDP-diacylglycerol
Step 2 of 2: phosphatidylserine decarboxylase (EC 4.1.1.65). Genes: psd (XpiCFBP4643_06075, A0A2S7D5U5)
  a 1,2-diacyl-sn-glycero-3-phospho-L-serine + H(+) = a 1,2-diacyl-sn-glycero-3-phosphoethanolamine + CO2 [RHEA:20828]

Pathway: phosphatidylethanolamine biosynthesis (phospholipid metabolism) in Xanthomonas pisi.
